MapMan bin: Protein biosynthesis > ribosome biogenesis > large ribosomal subunit (LSU) > LSU proteome > component RPL13a
Species: Cenchrus purpureus
Database: MapMan bin assignment (PLAZA 5.0)
Identifier: 17.1.2.1.14
Parent bin: Protein biosynthesis > ribosome biogenesis > large ribosomal subunit (LSU) > LSU proteome

Genes assigned to this bin (8):
GWHGAORA059601, GWHGAORA050883, GWHGAORA054896, GWHGAORA026561, GWHGAORA053532, GWHGAORA054914, GWHGAORA019672, GWHGAORA024159
